Cholesterol metabolism in Bacteroides finegoldii ERR1022319
Subsystem of AGORA2 Bacteroides finegoldii ERR1022319, a genome-scale metabolic model of Bacteroides finegoldii ERR1022319, version 2.01. It holds 4 reactions and 3 genes.

- Dimethylallyl diphosphate + Isopentenyl diphosphate -> Geranyl diphosphate + Diphosphate in the cytosol. Dimethylallyltranstransferase (EC 2.5.1.1), encoded by unknown genes and ERR1022319.contigs.RAST.CDS.951.
- Geranyl diphosphate + Isopentenyl diphosphate -> Farnesyl diphosphate + Diphosphate in the cytosol. Geranyltranstransferase (EC 2.5.1.10), encoded by unknown gene and ERR1022319.contigs.RAST.CDS.951 and unknown genes.
- Farnesyl diphosphate + Isopentenyl diphosphate -> 2-trans,6-trans,10-trans-geranylgeranyl diphosphate(3-) + Diphosphate in the cytosol. Farnesyltranstransferase (EC 2.5.1.29), encoded by ERR1022319.contigs.RAST.CDS.951.
- Farnesyl diphosphate + Isopentenyl diphosphate -> Diphosphate + trans,trans,cis-Geranylgeranyl diphosphate in the cytosol. Farnesyltranstransferase (Trans, Trans, Cis-Geranylgeranyl Diphosphate-Generating) (EC 2.5.1.-), encoded by ERR1022319.contigs.RAST.CDS.1786 or ERR1022319.contigs.RAST.CDS.1307.